Organism: Aurantiacibacter marinus. Proteins placed by automatic annotation (unreviewed entries).

Sub-pathway: XMP from IMP
Step 1 of 1: IMP dehydrogenase (EC 1.1.1.205). Genes: guaB (AAV99_08340, A0A0H0XNX3)
  IMP + NAD(+) + H2O = XMP + NADH + H(+) [RHEA:11708]

Pathway: XMP biosynthesis via de novo pathway (purine metabolism) in Aurantiacibacter marinus.
